Organism: Nothobranchius furzeri. Proteins placed by automatic annotation (unreviewed entries).

Member: sphingomyelin phosphodiesterase (EC 3.1.4.12). Genes: SMPD3 (A0A1A7ZUM3)
  a sphingomyelin + H2O = phosphocholine + an N-acylsphing-4-enine + H(+) [RHEA:19253]
  an N-(acyl)-sphingosylphosphocholine + H2O = an N-acyl-sphingoid base + phosphocholine + H(+) [RHEA:45300]
  1-hexadecanoyl-sn-glycero-3-phosphocholine + H2O = 1-hexadecanoyl-sn-glycerol + phosphocholine + H(+) [RHEA:41119]
  1-O-octadecyl-sn-glycero-3-phosphocholine + H2O = 1-O-octadecyl-sn-glycerol + phosphocholine + H(+) [RHEA:39923]
  a sphingosylphosphocholine + H2O = a sphingoid base + phosphocholine + H(+) [RHEA:45296]
  N-(hexadecanoyl)-sphing-4-enine-1-phosphocholine + H2O = N-hexadecanoylsphing-4-enine + phosphocholine + H(+) [RHEA:45644]
  N-(15Z-tetracosenoyl)sphing-4-enine-1-phosphocholine + H2O = N-(15Z-tetracosenoyl)-sphing-4-enine + phosphocholine + H(+) [RHEA:45320]
  N-(tetracosanoyl)-sphing-4-enine-1-phosphocholine + H2O = N-tetracosanoyl-sphing-4-enine + phosphocholine + H(+) [RHEA:45324]
Member: sphingomyelin phosphodiesterase (EC 3.1.4.12). Genes: SMPD3 (A0A8C6MB74), smpd5 (A0A8C6MJV3)
  a sphingomyelin + H2O = phosphocholine + an N-acylsphing-4-enine + H(+) [RHEA:19253]
  N-(hexadecanoyl)-sphing-4-enine-1-phosphocholine + H2O = N-hexadecanoylsphing-4-enine + phosphocholine + H(+) [RHEA:45644]
Member: ceramidase (EC 3.5.1.23). Genes: ACER2 (A0A1A7ZYX3), ACER3 (A0A8C6LCA0), ACER1 (A0A8C6M9P9)
  an N-acylsphing-4-enine + H2O = sphing-4-enine + a fatty acid [RHEA:20856]
  N-(9Z-octadecenoyl)-sphing-4-enine + H2O = sphing-4-enine + (9Z)-octadecenoate [RHEA:41299]
  an N-acylsphinganine + H2O = sphinganine + a fatty acid [RHEA:33551]
Member. Genes: CERS6 (A0A1A7ZNE3), cers3b (A0A1A8A1I4), LOC107391072 (A0A1A8AII1), LOC107384166 (A0A1A8UJ48), ENSNFUG00015007221.1 (A0A8C6L528), TRAM2 (A0A8C6LSM0), cers5 (A0A8C6M3E3), CERS2 (A0A8C6PBX9), cers4b (A0A8C6Q7K9), CERS1 (A0A8C6Q7P4)
  sphinganine + octadecanoyl-CoA = N-(octadecanoyl)-sphinganine + CoA + H(+) [RHEA:36547]
Member. Genes: UGCG (A0A8C6K9J0)
  UDP-alpha-D-xylose + an N-acylsphing-4-enine = a beta-D-xylosyl-(1<->1')-N-acylsphing-4-enine + UDP + H(+) [RHEA:70243]
  N-(9Z-octadecenoyl)-sphing-4-enine + UDP-alpha-D-xylose = beta-D-xylosyl-(1<->1')-N-(9Z-octadecenoyl)-sphing-4-enine + UDP + H(+) [RHEA:70247]
Member. Genes: UGCG (A0A1A8UMA6)
  N-(9Z-octadecenoyl)-sphing-4-enine + UDP-alpha-D-xylose = beta-D-xylosyl-(1<->1')-N-(9Z-octadecenoyl)-sphing-4-enine + UDP + H(+) [RHEA:70247]
  UDP-alpha-D-xylose + an N-acylsphing-4-enine = a beta-D-xylosyl-(1<->1')-N-acylsphing-4-enine + UDP + H(+) [RHEA:70243]
Other members. Genes: SPTSSB (A0A8C6KR39), SPTSSA (A0A8C6LNN0)

Pathway: sphingolipid metabolism (lipid metabolism) in Nothobranchius furzeri.
